CMP-3-deoxy-D-manno-octulosonate biosynthesis in Chromatocurvus halotolerans

Class: Nucleotide-sugar biosynthesis. Proteins placed by automatic annotation (unreviewed entries).

Sub-pathway: CMP-3-deoxy-D-manno-octulosonate from 3-deoxy-D-manno-octulosonate and CTP
Step 1 of 1: 3-deoxy-manno-octulosonate cytidylyltransferase (EC 2.7.7.38). Genes: kdsB (EV688_107152, A0A4V2SBP1)
  3-deoxy-alpha-D-manno-oct-2-ulosonate + CTP = CMP-3-deoxy-beta-D-manno-octulosonate + diphosphate [RHEA:23448]
